Glycogen biosynthesis in Lactococcus allomyrinae

Class: Glycan biosynthesis. Proteins placed by automatic annotation (unreviewed entries).

Member: glucose-1-phosphate adenylyltransferase (EC 2.7.7.27). Genes: glgC (D7I46_00735, A0A387BFQ0)
  alpha-D-glucose 1-phosphate + ATP + H(+) = ADP-alpha-D-glucose + diphosphate [RHEA:12120]
Member: starch synthase (EC 2.4.1.21). Genes: glgA (D7I46_00745, A0A387BCK9)
  [(1->4)-alpha-D-glucosyl](n) + ADP-alpha-D-glucose = [(1->4)-alpha-D-glucosyl](n+1) + ADP + H(+) [RHEA:18189]
